Pathway: Valine, leucine and isoleucine degradation - Paracoccus tegillarcae
KEGG pathway paro00280
Organism: Paracoccus tegillarcae (Prokaryotes > Bacteria > Alphaproteobacteria > Paracoccus)
Genes are placed on KEGG's reference pathway by orthology. The organism may not use every step.
Class: Metabolism > Amino acid metabolism

[Propanoyl-CoA metabolism, propanoyl-CoA => succinyl-CoA (module M00741, complete in this genome)]
1) Propanoyl-CoA => (S)-Methylmalonyl-CoA. ATP + Propanoyl-CoA + HCO3- <=> ADP + Orthophosphate + (S)-Methylmalonyl-CoA (R01859, EC 6.4.1.3). Catalysed by propionyl-CoA carboxylase alpha subunit: CUV01_01330; propionyl-CoA carboxylase beta subunit: CUV01_01310.
2) (S)-Methylmalonyl-CoA <=> (R)-Methylmalonyl-CoA. (R)-Methylmalonyl-CoA <=> (S)-Methylmalonyl-CoA (R02765, EC 5.1.99.1). Catalysed by methylmalonyl-CoA/ethylmalonyl-CoA epimerase: mce (CUV01_14635).
3) (R)-Methylmalonyl-CoA <=> Succinyl-CoA (R00833, EC 5.4.99.2). Catalysed by methylmalonyl-CoA mutase: CUV01_01350.

[Leucine degradation, leucine => acetoacetate + acetyl-CoA (module M00036, partly present)]
1) L-Leucine <=> 4-Methyl-2-oxopentanoate. L-Leucine + 2-Oxoglutarate <=> 4-Methyl-2-oxopentanoate + L-Glutamate (R01090, EC 2.6.1.42). Catalysed by branched-chain amino acid aminotransferase: CUV01_03240, CUV01_04770.
2) 4-Methyl-2-oxopentanoate + Enzyme N6-(lipoyl)lysine => [Dihydrolipoyllysine-residue (2-methylpropanoyl)transferase] S-(3-methylbutanoyl)dihydrolipoyllysine. Reaction R07601 then R07602. No gene is listed for this step.
3) [Dihydrolipoyllysine-residue (2-methylpropanoyl)transferase] S-(3-methylbutanoyl)dihydrolipoyllysine => 3-Methylbutanoyl-CoA + Enzyme N6-(dihydrolipoyl)lysine. Reaction R04097. No gene is listed for this step.
4) Enzyme N6-(dihydrolipoyl)lysine => Enzyme N6-(lipoyl)lysine. Enzyme N6-(dihydrolipoyl)lysine + NAD+ <=> Enzyme N6-(lipoyl)lysine + NADH + H+ (R07618, EC 1.8.1.4). Catalysed by dihydrolipoyl dehydrogenase: lpdA (CUV01_00570), lpdA (CUV01_17790), lpdA (CUV01_18525).
5) From the product of step 3: 3-Methylbutanoyl-CoA => 3-Methylcrotonyl-CoA. 3-Methylbutanoyl-CoA + FAD <=> 3-Methylcrotonyl-CoA + FADH2 (R04095, EC 1.3.8.4, 1.3.8.7). Catalysed by acyl-CoA dehydrogenase: CUV01_09925; isovaleryl-CoA dehydrogenase: CUV01_01655.
6) 3-Methylcrotonyl-CoA => 3-Methylglutaconyl-CoA. ATP + 3-Methylcrotonyl-CoA + HCO3- <=> ADP + Orthophosphate + 3-Methylglutaconyl-CoA (R04138, EC 6.4.1.4). Catalysed by 3-methylcrotonyl-CoA carboxylase alpha subunit: CUV01_01625; 3-methylcrotonyl-CoA carboxylase beta subunit: CUV01_01635.
7) 3-Methylglutaconyl-CoA <=> (S)-3-Hydroxy-3-methylglutaryl-CoA. (S)-3-Hydroxy-3-methylglutaryl-CoA <=> 3-Methylglutaconyl-CoA + H2O (R02085, EC 4.2.1.18). Catalysed by methylglutaconyl-CoA hydratase: CUV01_01605.
8) (S)-3-Hydroxy-3-methylglutaryl-CoA => Acetoacetate. (S)-3-Hydroxy-3-methylglutaryl-CoA <=> Acetyl-CoA + Acetoacetate (R01360, EC 4.1.3.4). Catalysed by hydroxymethylglutaryl-CoA lyase: CUV01_01615, CUV01_02030.

[Further reactions]
- L-Leucine <=> 4-Methyl-2-oxopentanoate. L-Leucine + H2O + NAD+ <=> 4-Methyl-2-oxopentanoate + Ammonia + NADH + H+ (R01088, EC 1.4.1.9). Catalysed by leucine dehydrogenase: CUV01_14840.
- (S)-2-Methylbutanoyl-CoA => 2-Methylbut-2-enoyl-CoA. (S)-2-Methylbutanoyl-CoA + Acceptor <=> 2-Methylbut-2-enoyl-CoA + Reduced acceptor (R03172, EC 1.3.8.7). Catalysed by acyl-CoA dehydrogenase: CUV01_09925.
- 2-Methylbut-2-enoyl-CoA => (2S,3S)-3-Hydroxy-2-methylbutanoyl-CoA. (2S,3S)-3-Hydroxy-2-methylbutanoyl-CoA <=> 2-Methylbut-2-enoyl-CoA + H2O (R04204, EC 4.2.1.17). Catalysed by 3-hydroxyacyl-CoA dehydrogenase / enoyl-CoA hydratase / 3-hydroxybutyryl-CoA epimerase: CUV01_12270.
- (2S,3S)-3-Hydroxy-2-methylbutanoyl-CoA <=> 2-Methylacetoacetyl-CoA. (2S,3S)-3-Hydroxy-2-methylbutanoyl-CoA + NAD+ <=> 2-Methylacetoacetyl-CoA + NADH + H+ (R04203, EC 1.1.1.35). Catalysed by 3-hydroxyacyl-CoA dehydrogenase / enoyl-CoA hydratase / 3-hydroxybutyryl-CoA epimerase: CUV01_12270.
- Acetyl-CoA <=> Acetoacetyl-CoA. 2 Acetyl-CoA <=> CoA + Acetoacetyl-CoA (R00238, EC 2.3.1.9). Catalysed by acetyl-CoA C-acetyltransferase: CUV01_06950, CUV01_07955, CUV01_09400, CUV01_12275, CUV01_18545.
- 2-Methylpropanoyl-CoA => 2-Methylprop-2-enoyl-CoA. 2-Methylpropanoyl-CoA + Acceptor <=> 2-Methylprop-2-enoyl-CoA + Reduced acceptor (R02661, EC 1.3.8.7). Catalysed by acyl-CoA dehydrogenase: CUV01_09925.
- 2-Methylprop-2-enoyl-CoA => (S)-3-Hydroxyisobutyryl-CoA. 2-Methylprop-2-enoyl-CoA + H2O <=> (S)-3-Hydroxyisobutyryl-CoA (R04224, EC 4.2.1.17). Catalysed by 3-hydroxyacyl-CoA dehydrogenase / enoyl-CoA hydratase / 3-hydroxybutyryl-CoA epimerase: CUV01_12270.
- (S)-3-Hydroxyisobutyrate <=> (S)-Methylmalonate semialdehyde. (S)-3-Hydroxyisobutyrate + NAD+ <=> (S)-Methylmalonate semialdehyde + NADH + H+ (R05066, EC 1.1.1.31). Catalysed by 3-hydroxyisobutyrate dehydrogenase: mmsB (CUV01_11785).
- (S)-Methylmalonate semialdehyde => Methylmalonate. (S)-Methylmalonate semialdehyde + NAD+ + H2O <=> Methylmalonate + NADH + H+ (R03869, EC 1.2.1.3). Catalysed by aldehyde dehydrogenase (NAD+): CUV01_02910, CUV01_04645, CUV01_18220.
- Methylmalonate => (R)-Methylmalonyl-CoA. Methylmalonate + CoA + ATP <=> (R)-Methylmalonyl-CoA + AMP + Diphosphate (R03383, EC 6.2.1.-). Catalysed by malonyl-CoA/methylmalonyl-CoA synthetase: CUV01_11000.
- 3-Methylcrotonyl-CoA <=> 3-Hydroxyisovaleryl-CoA. 3-Hydroxyisovaleryl-CoA <=> 3-Methylcrotonyl-CoA + H2O (R04137, EC 4.2.1.17). Catalysed by 3-hydroxyacyl-CoA dehydrogenase / enoyl-CoA hydratase / 3-hydroxybutyryl-CoA epimerase: CUV01_12270.
- Acetoacetate <=> Acetoacetyl-CoA. Succinyl-CoA + Acetoacetate <=> Succinate + Acetoacetyl-CoA (R00410, EC 2.8.3.5). Catalysed by 3-oxoacid CoA-transferase subunit A: CUV01_03210; 3-oxoacid CoA-transferase subunit B: CUV01_03215.
- L-Valine <=> 3-Methyl-2-oxobutanoic acid. L-Valine + 2-Oxoglutarate <=> 3-Methyl-2-oxobutanoic acid + L-Glutamate (R01214, EC 2.6.1.42). Catalysed by branched-chain amino acid aminotransferase: CUV01_03240, CUV01_04770.
- L-Valine <=> 3-Methyl-2-oxobutanoic acid. L-Valine + H2O + NAD+ <=> 3-Methyl-2-oxobutanoic acid + Ammonia + NADH + H+ (R01434, EC 1.4.1.9). Catalysed by leucine dehydrogenase: CUV01_14840.
- 2-Methyl-3-oxopropanoate => Propanoyl-CoA. 2-Methyl-3-oxopropanoate + CoA + NAD+ <=> Propanoyl-CoA + CO2 + NADH + H+ (R00922, EC 1.2.1.27). Catalysed by malonate-semialdehyde dehydrogenase (acetylating) / methylmalonate-semialdehyde dehydrogenase: mmsA (CUV01_11805).
- L-Isoleucine <=> (S)-3-Methyl-2-oxopentanoic acid. L-Isoleucine + 2-Oxoglutarate <=> (S)-3-Methyl-2-oxopentanoic acid + L-Glutamate (R02199, EC 2.6.1.42). Catalysed by branched-chain amino acid aminotransferase: CUV01_03240, CUV01_04770.
- L-3-Aminoisobutanoate <=> (S)-Methylmalonate semialdehyde. L-Alanine + (S)-Methylmalonate semialdehyde <=> Pyruvate + L-3-Aminoisobutanoate (R04187, EC 2.6.1.18). Catalysed by beta-alanine--pyruvate transaminase: CUV01_16710.

[Modules complete in this genome]
- Propanoyl-CoA metabolism, propanoyl-CoA => succinyl-CoA (M00741)
